Organism: Cellvibrio japonicus Ueda107. Proteins placed by automatic annotation (unreviewed entries).

Other members. Genes: gt39A (CJA_3156, B3PDV3)

Pathway: protein glycosylation (protein modification) in Cellvibrio japonicus Ueda107.
